One subsystem of EMBL GEMs Sporomusa sphaeroides DSM 2875, a genome-scale metabolic model of Sporomusa sphaeroides DSM 2875: 19 reactions and 28 genes.
The model file names no subsystems; reactions are grouped by the subsystem or pathway that their identifiers have in BiGG, VMH, KEGG or MetaCyc, so a group may be only a fragment of its pathway.

reaction | equation | compartment | EC | gene rule | PMID
Enolase | D-Glycerate 2-phosphate <-> H2O + Phosphoenolpyruvate | cytosol | 4.2.1.11 | eno | -
Pyruvate kinase | ADP + H+ + Phosphoenolpyruvate -> ATP + Pyruvate | cytosol | 2.7.1.40 | pyk | -
L-lactate dehydrogenase | L-Lactate + NAD+ <-> H+ + NADH + Pyruvate | cytosol | 1.1.1.27 | SPSPH_RS05505 | -
Phosphoenolpyruvate synthase | ATP + H2O + Pyruvate -> AMP + 2 H+ + Phosphoenolpyruvate + Phosphate | cytosol | 2.7.9.2 | SPSPH_RS13805 or WP_075756922.1 | -
Hexokinase (D-glucose:ATP) | ATP + D-Glucose -> ADP + D-Glucose 6-phosphate + H+ | cytosol | 2.7.1.2 | SPSPH_RS14060 | -
Glucose-6-phosphate isomerase | D-Glucose 6-phosphate <-> D-Fructose 6-phosphate | cytosol | 5.3.1.9 | WP_075757195.1 | -
Phosphofructokinase | ATP + D-Fructose 6-phosphate -> ADP + D-Fructose 1,6-bisphosphate + H+ | cytosol | 2.7.1.11 | SPSPH_RS02185 or WP_083945511.1 | -
Fructose-bisphosphate aldolase | D-Fructose 1,6-bisphosphate <-> Dihydroxyacetone phosphate + Glyceraldehyde 3-phosphate | cytosol | 4.1.2.13 | SPSPH_RS21760 or fba | -
Triose-phosphate isomerase | Dihydroxyacetone phosphate <-> Glyceraldehyde 3-phosphate | cytosol | 5.3.1.1 | SPSPH_RS15040 or tpiA | -
Glyceraldehyde-3-phosphate dehydrogenase | Glyceraldehyde 3-phosphate + NAD+ + Phosphate <-> 3-Phospho-D-glyceroyl phosphate + H+ + NADH | cytosol | 1.2.1.59 | gap | -
Phosphoglycerate kinase | 3-Phospho-D-glycerate + ATP <-> 3-Phospho-D-glyceroyl phosphate + ADP | cytosol | 2.7.2.3 | SPSPH_RS15040 | -
Fructose-bisphosphatase | D-Fructose 1,6-bisphosphate + H2O -> D-Fructose 6-phosphate + Phosphate | cytosol | 3.1.3.11 | glpX | -
PEPCK re | GTP + Oxaloacetate -> CO2 + GDP + Phosphoenolpyruvate | cytosol | 4.1.1.32 | pckA | -
Phosphoglycerate mutase | D-Glycerate 2-phosphate <-> 3-Phospho-D-glycerate | cytosol | 5.4.2.12 | cobC or WP_075756531.1 or gpmI or SPSPH_RS19310 or SPSPH_RS19305 | -
1,4-alpha-glucan branching enzyme (glycogen -> bglycogen) | Glycogen -> Branching glycogen | cytosol | 2.4.1.18 | glgB | -
Glycogen debranching enzyme (bglycogen -> glycogen) | Branching glycogen -> Glycogen | cytosol | 2.4.1.18 | - | -
Glycogen phosphorylase | Glycogen + Phosphate -> D-Glucose 1-phosphate | cytosol | - | glgB or SPSPH_RS00565 | -
Glucose-1-phosphate adenylyltransferase | ATP + D-Glucose 1-phosphate + H+ -> ADPglucose + Diphosphate | cytosol | 2.7.7.27 | glgC or SPSPH_RS00550 or glgD or WP_075755876.1 | -
Glycogen synthase (ADPGlc) | ADPglucose -> ADP + Glycogen + H+ | cytosol | 2.4.1.21 | glgA | -

Genes: eno, SPSPH_RS21760, fba, glpX, gap, glgB, SPSPH_RS00565, glgA, glgC, SPSPH_RS00550, glgD, WP_075755876.1, SPSPH_RS14060, SPSPH_RS05505, pckA, SPSPH_RS02185, WP_083945511.1, WP_075757195.1, SPSPH_RS15040, cobC, WP_075756531.1, gpmI, SPSPH_RS19310, SPSPH_RS19305, SPSPH_RS13805, WP_075756922.1, pyk, tpiA

Subsystem: Glycolysis / Gluconeogenesis